Organism: Micrococcus endophyticus. Proteins placed by automatic annotation (unreviewed entries).

Other members. Genes: HDA33_001193 (A0A7W9JJ31), HDA33_001142 (A0A7W9N0C5)

Pathway: phospholipid metabolism (lipid metabolism) in Micrococcus endophyticus.
